Pathway: Phenylalanine metabolism - Pontibacillus sp. HMF3514
KEGG pathway pof00360
Organism: Pontibacillus sp. HMF3514 (Prokaryotes > Bacteria > Bacilli > Pontibacillus)
Derived from the reference map by orthology, which does not show that the pathway is active here.
Class: Metabolism > Amino acid metabolism

[Phenylacetate degradation, phenylaxetate => acetyl-CoA/succinyl-CoA (module M00878, partly present)]
Step 1: Phenylacetic acid => Phenylacetyl-CoA. ATP + Phenylacetic acid + CoA <=> AMP + Diphosphate + Phenylacetyl-CoA (R02539, EC 6.2.1.30). Catalysed by phenylacetate-CoA ligase: GS400_02640.
Step 2: Phenylacetyl-CoA => 2-(1,2-Epoxy-1,2-dihydrophenyl)acetyl-CoA. Phenylacetyl-CoA + Oxygen + NADPH + H+ <=> 2-(1,2-Epoxy-1,2-dihydrophenyl)acetyl-CoA + H2O + NADP+ (R09838, EC 1.14.13.149). Catalysed by ring-1,2-phenylacetyl-CoA epoxidase subunit PaaA: paaG (GS400_12205); ring-1,2-phenylacetyl-CoA epoxidase subunit PaaB: paaH (GS400_12200); ring-1,2-phenylacetyl-CoA epoxidase subunit PaaC: paaC (GS400_12195); ring-1,2-phenylacetyl-CoA epoxidase subunit PaaD: paaJ (GS400_12190).
Step 3: 2-(1,2-Epoxy-1,2-dihydrophenyl)acetyl-CoA <=> 2-Oxepin-2(3H)-ylideneacetyl-CoA (R09837, EC 5.3.3.18). Catalysed by 2-(1,2-epoxy-1,2-dihydrophenyl)acetyl-CoA isomerase: GS400_04445, GS400_12175.
Step 4: 2-Oxepin-2(3H)-ylideneacetyl-CoA => 3-Oxo-5,6-dehydrosuberyl-CoA semialdehyde. Reaction R09836. No gene is listed for this step.
Step 5: 3-Oxo-5,6-dehydrosuberyl-CoA semialdehyde => 3-Oxo-5,6-dehydrosuberyl-CoA. Reaction R09820. No gene is listed for this step.
Step 6: 3-Oxo-5,6-dehydrosuberyl-CoA => 5-Carboxy-2-pentenoyl-CoA. 3-Oxo-5,6-dehydrosuberyl-CoA + CoA <=> 5-Carboxy-2-pentenoyl-CoA + Acetyl-CoA (R09839, EC 2.3.1.223). Catalysed by 2-(1,2-epoxy-1,2-dihydrophenyl)acetyl-CoA isomerase: GS400_04445, GS400_12175.
Step 7: 5-Carboxy-2-pentenoyl-CoA => (3S)-3-Hydroxyadipyl-CoA. 5-Carboxy-2-pentenoyl-CoA + H2O <=> (3S)-3-Hydroxyadipyl-CoA (R06942, EC 4.2.1.17). Catalysed by enoyl-CoA hydratase: GS400_12180.
Step 8: (3S)-3-Hydroxyadipyl-CoA => 3-Oxoadipyl-CoA. (3S)-3-Hydroxyadipyl-CoA + NAD+ <=> 3-Oxoadipyl-CoA + NADH + H+ (R06941, EC 1.1.1.157). Catalysed by 3-hydroxybutyryl-CoA dehydrogenase: GS400_04260, GS400_12170, GS400_18340.
Step 9: 3-Oxoadipyl-CoA => Succinyl-CoA. Reaction R00829. No gene is listed for this step.

[Further reactions]
  Phenylacetyl-CoA => Phenylacetic acid. Phenylacetyl-CoA + H2O <=> Phenylacetic acid + CoA (R09840, EC 3.1.2.-). Catalysed by acyl-CoA thioesterase: GS400_02645.
  Phenylpyruvate <=> L-Phenylalanine. L-Phenylalanine + 2-Oxoglutarate <=> Phenylpyruvate + L-Glutamate (R00694, EC 2.6.1.1, 2.6.1.9). Catalysed by aspartate aminotransferase: GS400_10810; histidinol-phosphate aminotransferase: GS400_10945.
  D-Phenylalanine <=> Phenylpyruvate. D-Phenylalanine + 2-Oxoglutarate <=> Phenylpyruvate + D-Glutamate (R01582, EC 2.6.1.21). Catalysed by D-alanine transaminase: dat (GS400_04115).
  L-Phenylalanine <=> Phenylpyruvate. L-Phenylalanine + H2O + NAD+ <=> Phenylpyruvate + Ammonia + NADH + H+ (R00688, EC 1.4.1.20). Catalysed by phenylalanine dehydrogenase: GS400_11785.
  2-Phenylacetamide => Phenylacetic acid. 2-Phenylacetamide + H2O <=> Phenylacetic acid + Ammonia (R02540, EC 3.5.1.4). Catalysed by amidase: GS400_05570, GS400_05825, GS400_07320.
